Galactose metabolism in Loktanella fryxellensis

Class: Carbohydrate metabolism. Proteins placed by automatic annotation (unreviewed entries).

Member: UDP-glucose 4-epimerase (EC 5.1.3.2). Genes: SAMN04488003_107108 (A0A1H8CUE1)
  UDP-alpha-D-glucose = UDP-alpha-D-galactose [RHEA:22168]
